# Cellular respiration > oxidative phosphorylation > NADH dehydrogenase complex > non-core modules > beta subcomplex > component NDUFB1

Organism: Zostera marina
Source: MapMan bin assignment (PLAZA 5.0)

Genes assigned to this bin (1):
- Zosma01g26200

Identifier: 2.4.1.4.2.1
Parent bin: Cellular respiration > oxidative phosphorylation > NADH dehydrogenase complex > non-core modules > beta subcomplex
